Lyases: carbon-sulfur lyases (EC 4.4) in the metabolic network rhea_XANCP of Xanthomonas campestris pv. campestris (strain ATCC 33913 / DSM 3586 / NCPPB 528 / LMG 568 / P 25)

- S-(hydroxymethyl)glutathione synthase: formaldehyde + glutathione <=> S-(hydroxymethyl)glutathione [generic compartment 1]. Genes: XCC3388. EC 4.4.1.22
